One subsystem of 2697500.4 (emmamglass/ProbioticsAndWomensHealth), a genome-scale metabolic model of Bhargavaea massiliensis: 7 reactions and 6 genes.
The model file names no subsystems; reactions are grouped by the subsystem or pathway that their identifiers have in BiGG, VMH, KEGG or MetaCyc, so a group may be only a fragment of its pathway.
Gene identifiers with a prefix, such as spsy:AZE41_21910, appear to be sequence matches in KEGG and can belong to other species.

- 4-(Phosphonooxy)-threonine + H2O → 4-Hydroxy-L-threonine + Phosphate in the cytosol. O-Phospho-4-hydroxy-L-threonine phospho-lyase (adding water) (EC 4.2.3.1), encoded by spsy:AZE41_21910.
- NAD + 4-(Phosphonooxy)-threonine ⇌ 2-Amino-3-oxo-4-phosphonooxybutyrate + NADH + H+ in the cytosol. NAD-dependent threonine 4-phosphate dehydrogenase (EC 1.1.1.262), encoded by rhj:HZY79_12550.
- H+ + 2-Amino-3-oxo-4-phosphonooxybutyrate → 3-Amino-2-oxopropyl phosphate + CO2 in the cytosol. rxn05116, encoded by rhj:HZY79_12550.
- Pyridoxol + NADP ⇌ Pyridoxal + NADPH + H+ in the cytosol. PYRIDOXINE-4-DEHYDROGENASE-RXN (EC 1.1.1.65), encoded by rle:RL3415 or rru:Rru_A1059.
- ATP + Pyridoxal ⇌ Pyridoxal phosphate + ADP + H+ in the cytosol. Rxnbwi-11.D (EC 2.7.1.35), encoded by rsk:RSKD131_0231 or baco:OXB_1371.
- ATP + Pyridoxol ⇌ Pyridoxine phosphate + ADP + H+ in the cytosol. 2.7.1.35 (Plastidal) (EC 2.7.1.-), encoded by rsk:RSKD131_0231 or baco:OXB_1371.
- PM + ATP ⇌ Pyridoxamine phosphate + ADP + H+ in the cytosol. 2.7.1.35 (Plastidal), encoded by rsk:RSKD131_0231 or baco:OXB_1371.

Genes: spsy:AZE41_21910, rhj:HZY79_12550, rle:RL3415, rru:Rru_A1059, rsk:RSKD131_0231, baco:OXB_1371

Subsystem: Vitamin B6 metabolism